Glutathione biosynthesis in Leptospira terpstrae serovar Hualin str. LT 11-33 = ATCC 700639

Class: Sulfur metabolism. Proteins placed by automatic annotation (unreviewed entries).

Sub-pathway: glutathione from L-cysteine and L-glutamate
Step 1 of 2: glutamate--cysteine ligase (EC 6.3.2.2). Genes: gshA (LEP1GSC203_1359, N1W166)
  L-cysteine + L-glutamate + ATP = gamma-L-glutamyl-L-cysteine + ADP + phosphate + H(+) [RHEA:13285]
